# One carbon pool by folate - Lactobacillus panisapium
KEGG pathway lpai00670
Organism: Lactobacillus panisapium (Prokaryotes > Bacteria > Bacilli > Lactobacillus)
Projected from a reference pathway through KEGG orthologs, so not all of it need apply to this organism.
Class: Metabolism > Metabolism of cofactors and vitamins

[C1-unit interconversion, prokaryotes (module M00140, partly present)]
1. Tetrahydrofolate <=> 5,10-Methylenetetrahydrofolate. Reaction R00945. No gene is listed for this step.
2. 5,10-Methylenetetrahydrofolate <=> 5,10-Methenyltetrahydrofolate. 5,10-Methylenetetrahydrofolate + NADP+ <=> 5,10-Methenyltetrahydrofolate + NADPH (R01220, EC 1.5.1.5). Catalysed by methylenetetrahydrofolate dehydrogenase (NADP+) / methenyltetrahydrofolate cyclohydrolase: GYM71_06180.
3. 5,10-Methenyltetrahydrofolate <=> 10-Formyltetrahydrofolate. 5,10-Methenyltetrahydrofolate + H2O <=> 10-Formyltetrahydrofolate + H+ (R01655, EC 3.5.4.9). Catalysed by methylenetetrahydrofolate dehydrogenase (NADP+) / methenyltetrahydrofolate cyclohydrolase: GYM71_06180.
4. 10-Formyltetrahydrofolate <=> Tetrahydrofolate. Tetrahydrofolate + Formate + ATP <=> ADP + Orthophosphate + 10-Formyltetrahydrofolate (R00943, EC 6.3.4.3). Catalysed by formate--tetrahydrofolate ligase: GYM71_05015.

[Further reactions]
L-Methionine => S-Adenosyl-L-methionine. Orthophosphate + Diphosphate + S-Adenosyl-L-methionine <=> ATP + L-Methionine + H2O (R00177, EC 2.5.1.6). Catalysed by S-adenosylmethionine synthetase: GYM71_07050.
Dihydrofolate <=> Tetrahydrofolate. Tetrahydrofolate + NAD+ <=> Dihydrofolate + NADH + H+ (R00936, EC 1.5.1.3). Catalysed by dihydrofolate reductase: GYM71_05485.
Dihydrofolate <=> Tetrahydrofolate. Tetrahydrofolate + NADP+ <=> Dihydrofolate + NADPH + H+ (R00939, EC 1.5.1.3). Catalysed by dihydrofolate reductase: GYM71_05485.
Folinic acid => 5,10-Methenyltetrahydrofolate. ATP + Folinic acid + H+ <=> ADP + Orthophosphate + 5,10-Methenyltetrahydrofolate (R02301, EC 6.3.3.2). Catalysed by 5-formyltetrahydrofolate cyclo-ligase: GYM71_06650.
Folate => Tetrahydrofolate. Tetrahydrofolate + 2 NAD+ <=> Folate + 2 NADH + 2 H+ (R00937, EC 1.5.1.3). Catalysed by dihydrofolate reductase: GYM71_05485.
Folate => Tetrahydrofolate. Tetrahydrofolate + 2 NADP+ <=> Folate + 2 NADPH + 2 H+ (R00940, EC 1.5.1.3). Catalysed by dihydrofolate reductase: GYM71_05485.
Folate <=> Dihydrofolate. Dihydrofolate + NAD+ <=> Folate + NADH + H+ (R02235, EC 1.5.1.3). Catalysed by dihydrofolate reductase: GYM71_05485.
Folate <=> Dihydrofolate. Dihydrofolate + NADP+ <=> Folate + NADPH + H+ (R02236, EC 1.5.1.3). Catalysed by dihydrofolate reductase: GYM71_05485.
